Bacillus licheniformis PTI13
============================

Carbohydrate-active enzymes of this genome, by CAZy family (locus or protein name [GenBank protein]).
Taxonomy ID: 1402
Lineage: cellular organisms; Bacteria; Bacillati; Bacillota; Bacilli; Caryophanales; Bacillaceae; Bacillus; Bacillus subtilis group
Glycoside Hydrolases (GH) in 55 proteins; GlycosylTransferases (GT) in 39 proteins; Polysaccharide Lyases (PL) in 7 proteins; Carbohydrate Esterases (CE) in 14 proteins; Carbohydrate-Binding Modules (CBM) in 29 proteins

GH1 (5): ACN6MS_21870 [XQA17595.1]; ACN6MS_02670 [XQA18217.1]; ACN6MS_22100 [XQA17639.1]; ACN6MS_22020 [XQA17625.1]; ACN6MS_13475 [XQA16131.1]
GH3 (1): ACN6MS_01720 [XQA18057.1]
GH3+CBM92+CBM6 (1): ACN6MS_18770 [XQA17049.1]
GH4 (3): ACN6MS_02410 [XQA18172.1]; ACN6MS_21465 (LicH) [XQA17519.1]; ACN6MS_06520 (MelA) [XQA18864.1]
GH5 (1): ACN6MS_10065 [XQA19492.1]
GH5+CBM3 (1): ACN6MS_11105 [XQA19837.1]
GH9+CBM3 (1): ACN6MS_10055 [XQA19491.1]
GH12 (1): ACN6MS_17350 [XQA16795.1]
GH13 (3): ACN6MS_04050 (AmyS) [XQA18442.1]; ACN6MS_04090 [XQA18449.1]; ACN6MS_04755 (TreC) [XQA18575.1]
GH18 (1): ACN6MS_02430 [XQA18175.1]
GH18+CBM5 (1): ACN6MS_02425 [XQA19755.1]
GH23 (2): ACN6MS_07130 [XQA18969.1]; ACN6MS_11695 [XQA15811.1]
GH25 (1): ACN6MS_18995 [XQA17083.1]
GH26 (1): ACN6MS_04430 [XQA18513.1]
GH28 (1): ACN6MS_18605 [XQA17022.1]
GH31 (1): ACN6MS_11255 [XQA19705.1]
GH32 (3): ACN6MS_19600 [XQA17193.1]; ACN6MS_21115 [XQA17459.1]; ACN6MS_21920 [XQA17605.1]
GH32+CBM66 (1): ACN6MS_14895 [XQA16379.1]
GH42 (2): ACN6MS_22420 [XQA17699.1]; ACN6MS_07790 [XQA19082.1]
GH43 (3): ACN6MS_07350 [XQA19009.1]; ACN6MS_15935 [XQA16562.1]; ACN6MS_22130 [XQA17645.1]
GH43+CBM91 (2): ACN6MS_05090 [XQA18632.1]; ACN6MS_05095 [XQA18633.1]
GH51 (1): ACN6MS_15895 [XQA16557.1]
GH53 (1): ACN6MS_22415 [XQA17698.1]
GH65 (1): ACN6MS_04085 [XQA18448.1]
GH68 (1): ACN6MS_19595 [XQA17192.1]
GH73 (2): ACN6MS_20150 [XQA17289.1]; ACN6MS_17495 [XQA16821.1]
GH78 (1): ACN6MS_04515 [XQA18530.1]
GH105 (2): ACN6MS_16610 [XQA16686.1]; ACN6MS_07735 [XQA19074.1]
GH126 (1): ACN6MS_22190 [XQA19923.1]
GH171 (1): ACN6MS_01715 [XQA18056.1]
GHnc (3): ACN6MS_01590 [XQA18035.1]; ACN6MS_07575 [XQA19048.1]; ACN6MS_19045 [XQA17092.1]
GT1 (3): ACN6MS_04970 [XQA18611.1]; ACN6MS_03385 [XQA18340.1]; ACN6MS_10390 (YjiC) [XQA19546.1]
GT2 (10): ACN6MS_11460 [XQA15772.1]; ACN6MS_05185 [XQA18649.1]; ACN6MS_19495 [XQA17173.1]; ACN6MS_22205 [XQA17659.1]; ACN6MS_20040 (TuaG) [XQA17271.1]; ACN6MS_21970 [XQA17615.1]; ACN6MS_19485 [XQA17171.1]; ACN6MS_04810 [XQA18585.1]; ACN6MS_19510 [XQA17176.1]; ACN6MS_21100 [XQA17456.1]
GT4 (6): ACN6MS_19515 [XQA17177.1]; ACN6MS_11715 [XQA15815.1]; ACN6MS_19505 [XQA17175.1]; ACN6MS_14020 [XQA16231.1]; ACN6MS_12615 (BshA) [XQA15981.1]; ACN6MS_16755 [XQA16712.1]
GT4+GT2 (1): ACN6MS_04805 [XQA18584.1]
GT4+GT4 (1): ACN6MS_20125 [XQA17285.1]
GT5 (1): ACN6MS_16935 (GlgA) [XQA16746.1]
GT8 (1): ACN6MS_21345 [XQA17498.1]
GT26 (1): ACN6MS_20140 [XQA19909.1]
GT28 (3): ACN6MS_17250 [XQA16782.1]; ACN6MS_12345 [XQA15932.1]; ACN6MS_09360 (MurG) [XQA19368.1]
GT35 (1): ACN6MS_16930 [XQA16745.1]
GT51 (4): ACN6MS_12545 [XQA15968.1]; ACN6MS_06240 [XQA18816.1]; ACN6MS_20930 [XQA17429.1]; ACN6MS_17755 [XQA19891.1]
GT119 (4): ACN6MS_21165 [XQA17466.1]; ACN6MS_21160 [XQA17465.1]; ACN6MS_04015 (RodA) [XQA18438.1]; ACN6MS_09355 (SpovE) [XQA19367.1]
GT122 (1): ACN6MS_19500 [XQA17174.1]
GTnc (1): ACN6MS_04800 [XQA18583.1]
PL1 (2): ACN6MS_07900 [XQA19102.1]; ACN6MS_21685 [XQA17562.1]
PL3 (1): ACN6MS_19760 [XQA17221.1]
PL9 (1): ACN6MS_11140 [XQA19684.1]
PL11 (1): ACN6MS_07775 [XQA19079.1]
PL26 (1): ACN6MS_07795 [XQA19083.1]
CE4 (6): ACN6MS_01325 (PdaB) [XQA17989.1]; ACN6MS_05955 [XQA18770.1]; ACN6MS_12955 [XQA16038.1]; ACN6MS_10130 [XQA19827.1]; ACN6MS_04045 [XQA18441.1]; ACN6MS_04915 (PdaA) [XQA19782.1]
CE7 (1): ACN6MS_02630 [XQA18209.1]
CE8 (1): ACN6MS_18540 [XQA17010.1]
CE9 (1): ACN6MS_22685 (NagA) [XQA17744.1]
CE12 (3): ACN6MS_07770 [XQA19078.1]; ACN6MS_07785 [XQA19081.1]; ACN6MS_21535 [XQA17533.1]
CE14 (1): ACN6MS_12620 (Bshb1) [XQA19845.1]
CEnc (1): ACN6MS_14765 [XQA16356.1]
CBM13+PL1 (1): ACN6MS_16055 (fragment) [XQA16584.1]
CBM34+GH13 (1): ACN6MS_04060 [XQA18444.1]
CBM48+GH13 (1): ACN6MS_16950 (GlgB) [XQA16748.1]
CBM50 (7): ACN6MS_08760 [XQA19257.1]; ACN6MS_12900 [XQA19851.1]; ACN6MS_07580 [XQA19049.1]; ACN6MS_15335 (SafA) [XQA16459.1]; ACN6MS_01595 [XQA18036.1]; ACN6MS_08515 [XQA19217.1]; ACN6MS_15485 [XQA16484.1]
CBM50+CBM50 (4): ACN6MS_11740 [XQA15820.1]; ACN6MS_07415 [XQA19020.1]; ACN6MS_12935 [XQA16034.1]; ACN6MS_05800 [XQA18742.1]
CBM50+CBM50+CBM50+CBM50 (1): ACN6MS_12005 [XQA15867.1]
CBM50+CBM50+GH18 (2): ACN6MS_10410 [XQA19550.1]; ACN6MS_00130 [XQA17790.1]
CBM63 (1): ACN6MS_12040 [XQA15874.1]
CBM68+CBM48+GH13 (1): ACN6MS_16495 (PulA) [XQA16665.1]
CBM92 (1): ACN6MS_14520 [XQA16318.1]